Protein homeostasis > protein quality control > cytosolic  Hsp70 chaperone system > co-chaperone (Hsp40)
Spirodela polyrhiza, MapMan bin assignment (MapMan store resource 545)

Identifier: 19.1.5.2
Parent bin: Protein homeostasis > protein quality control > cytosolic  Hsp70 chaperone system

Genes assigned to this bin (10):
- spipo10g0054700
- spipo11g0036400
- spipo14g0025100
- spipo18g0015100
- spipo19g0011100
- spipo24g0031700
- spipo29g0017900
- spipo4g0095800
- spipo8g0048900
- spipo9g0008100
